Riboflavin/FAD biosynthesis in Agrobacterium fabrum C58

Genome GCF_000092025.1 (Alphaproteobacteria); 8 of 12 orthologous groups present.

- ribA, GTP cyclohydrolase II (COG0807; EC 3.5.4.25): ATU_RS03710 (WP_010971123.1, 366 aa)
  GTP + 4 H2O = 2,5-diamino-6-hydroxy-4-(5-phosphoribosylamino)-pyrimidine + formate + 2 phosphate + 3 H(+)
- ArfB, 2-amino-5-formylamino-6-ribosylaminopyrimidin-4-one 5'-monophosphate deformylase (COG1402; EC 3.5.1.102): ATU_RS21120 (WP_010973909.1, 266 aa)
  2-amino-5-formylamino-6-(5-phospho-D-ribosylamino)pyrimidin-4(3H)-one + H2O = 2,5-diamino-6-(1-D-ribosylamino)pyrimidin-4(3H)-one 5'-phosphate + formate + H(+)
- RibD1, Diaminohydroxyphosphoribosylaminopyrimidine deaminase (COG0117; EC 3.5.4.26): ATU_RS05765 (WP_010972651.1, 414 aa)
  2,5-diamino-6-hydroxy-4-(5-phosphoribosylamino)-pyrimidine + H2O + H(+) = 5-amino-6-(5-phospho-D-ribosylamino)uracil + NH4(+)
- RibD2, 5-amino-6-(5-phosphoribosylamino)uracil reductase (COG1985; EC 1.1.1.193): ATU_RS05765 (WP_010972651.1, 414 aa)
  5-amino-6-(5-phospho-D-ribitylamino)uracil + NADP(+) = 5-amino-6-(5-phospho-D-ribosylamino)uracil + NADPH + H(+)
- RibB, 3,4-dihydroxy-2-butanone 4-phosphate synthase (COG0108; EC 4.1.99.12): ATU_RS03710 (WP_010971123.1, 366 aa), ATU_RS09260 (WP_006314017.1, 213 aa)
  D-ribulose 5-phosphate = (2S)-2-hydroxy-3-oxobutyl phosphate + formate + H(+)
- RibE, 6,7-dimethyl-8-ribityllumazine synthase (COG0054; EC 2.5.1.78): ATU_RS05780 (WP_006312824.1, 148 aa)
  (2S)-2-hydroxy-3-oxobutyl phosphate + 5-amino-6-(D-ribitylamino)uracil = 6,7-dimethyl-8-(1-D-ribityl)lumazine + phosphate + 2 H2O + H(+)
- RibC, Riboflavin synthase (COG0307; EC 2.5.1.9): ATU_RS05770 (WP_006312826.1, 203 aa)
  2 6,7-dimethyl-8-(1-D-ribityl)lumazine + H(+) = 5-amino-6-(D-ribitylamino)uracil + riboflavin
- RibF1, FAD synthase (COG0196; EC 2.7.7.2): ATU_RS03370 (WP_010971067.1, 326 aa)
  FMN + ATP + H(+) = FAD + diphosphate
Not found in this genome: gch3 (COG2429), RibCA (COG1731), RifK (COG1339), RibL (COG0615)
